A KEGG organism pathway
Organism: Kroppenstedtia pulmonis (Prokaryotes > Bacteria > Bacilli > Kroppenstedtia)
Derived from the reference map by orthology, which does not show that the pathway is active here.
Only part of this genome's gene assignments is listed here.

[Genes]
ligA (GXN76_02740): DNA ligase (NAD+) [K01972; EC 6.5.1.2]
polA (GXN76_05440): DNA polymerase I [K02335; EC 2.7.7.7]
pcrA (GXN76_02735): DNA helicase PcrA [K03657; EC 5.6.2.4]
GXN76_07280: ATP-dependent helicase [K03657; EC 5.6.2.4]
uvrA (GXN76_01060): excinuclease ABC subunit A [K03701]
uvrB (GXN76_01055): excinuclease ABC subunit B [K03702]
uvrC (GXN76_05785): excinuclease ABC subunit C [K03703]
mfd (GXN76_00500): transcription-repair coupling factor (superfamily II helicase) [K03723; EC 5.6.2.4]

The pathway described above: Nucleotide excision repair - Kroppenstedtia pulmonis
KEGG pathway kpul03420
Class: Genetic Information Processing > Replication and repair
